indole-3-acetate biosynthesis I

Organism: Zea mays Oh43
Source: MaizeGDB_E2P2_Oh43 E2P2 pathway table (computationally predicted pathway/genome database)

Steps:
1. L-tryptophan + pyruvate <=> L-alanine + (indol-3-yl)pyruvate (EC 2.6.1.99; RXN-10139)
   enzyme: L-tryptophan--pyruvate aminotransferase, encoded by Zm00039ab123120, Zm00039ab344050
2. (indol-3-yl)pyruvate + NADPH + dioxygen + H+ => (indol-3-yl)acetate + CO2 + NADP+ + H2O (EC 1.14.13.168; RXNDQC-2)
   enzyme: indole-3-pyruvate monooxygenase, encoded by Zm00039ab005080, Zm00039ab030930, Zm00039ab031760, Zm00039ab031770, Zm00039ab089880, Zm00039ab097280, Zm00039ab098460, Zm00039ab120200, Zm00039ab137000, Zm00039ab160360, Zm00039ab170530, Zm00039ab170540, Zm00039ab170550, Zm00039ab170560, Zm00039ab269250, Zm00039ab312040, Zm00039ab339910, Zm00039ab370020, Zm00039ab404240, Zm00039ab417960, Zm00039ab428910

Genes (23): Zm00039ab123120, Zm00039ab344050, Zm00039ab005080, Zm00039ab030930, Zm00039ab031760, Zm00039ab031770, Zm00039ab089880, Zm00039ab097280, Zm00039ab098460, Zm00039ab120200, Zm00039ab137000, Zm00039ab160360, Zm00039ab170530, Zm00039ab170540, Zm00039ab170550, Zm00039ab170560, Zm00039ab269250, Zm00039ab312040, Zm00039ab339910, Zm00039ab370020, Zm00039ab404240, Zm00039ab417960, Zm00039ab428910

Identifier: PWYDQC-4
Synonyms: auxin biosynthesis; IPA auxin biosynthesis; IAA biosynthesis I; indole-3-acetic acid biosynthesis I
Pathway class: Auxin Biosynthesis
Evidence in the reference record: computational

Summary (from the reference record of this pathway):
The phytohormone family of auxins regulates many plant biological processes including cell division, elongation, differentiation, root initiation, tropic responses, flowering, fruit ripening, and senescence [PMID 15749753]. Indole-3-acetic acid (IAA) is the most abundant natural plant auxin. This is the main tryptophan-dependent pathway for auxin biosynthesis in Arabidopsis thaliana and most likely other plants as well [PMID 22025724, 22155950]. Prior to the work of [PMID 22025724], each of the 2 reactions in this pathway were believed to participate in separate tryptophan-dependent pathways for auxin synthesis, one involving indole-3-pyruvate (IPA) and one involving a tryptamine intermediate (see indole-3-acetate biosynthesis II for a diagram that integrates the various pathway that have been suggested for IAA biosynthesis). However, it has now been shown that both enzymes participate in a simple pathway that generates indole-3-acetate from L-tryptophan in two steps [PMID 22025724]. Studies of Arabidopsis mutants indicate that indole acetaldehyde, previously considered an intermediate in the conversion of IPA to IAA, is not formed [PMID 22025724]. The pathway has been confirmed in several ways, including expression of the Arabidopsis YUC2 protein in E coli [PMID 22025724]. Mutations in the orthologous maize genes spi1 and vt2 greatly reduce auxin levels and have severe phenotypes, indicating that this pathway is important in maize as well [PMID 18799737, 21335375]. Double spi1/vt2 mutants have the same reduction in auxin levels as the vt2 single mutant, supporting the conclusion that these genes function in the same pathway [PMID 21335375].
